Organism: Oceanicola D3, genome GCF_006351965.1 (Alphaproteobacteria); 4 of 24 orthologous groups of one pathway present.

- CysG, Uroporphyrinogen-III C-methyltransferase (COG0007; EC 2.1.1.107): FHY55_RS09095 (WP_140013889.1, 459 aa), FHY55_RS16465 (WP_140015219.1, 469 aa)
  uroporphyrinogen III + 2 S-adenosyl-L-methionine = precorrin-2 + 2 S-adenosyl-L-homocysteine + H(+)
- CobK, Precorrin-6x reductase (COG2099; EC 1.3.1.54): FHY55_RS09550 (WP_140016066.1, 249 aa)
  precorrin-6B + NADP(+) = precorrin-6A + NADPH + 2 H(+)
- CobT2, Cobalamin biosynthesis cobaltochelatase CobT subunit (COG4547; EC 6.6.1.2): FHY55_RS08395 (WP_140013756.1, 624 aa)
  hydrogenobyrinate a,c-diamide + Co(2+) + ATP + H2O = cob(II)yrinate a,c diamide + ADP + phosphate + 5 H(+)
- PduO, Cob(II)alamin adenosyltransferase (COG2096; EC 2.5.1.17): FHY55_RS18210 (WP_140015540.1, 190 aa)
  (1) 2 cob(II)alamin + reduced [electron-transfer flavoprotein] + 2 ATP = 2 adenosylcob(III)alamin + 2 triphosphate + oxidized [electron-transfer flavoprotein] + 3 H(+). (2) 2 cob(II)yrinate a,c diamide + reduced [electron-transfer flavoprotein] + 2 ATP = 2 adenosylcob(III)yrinate a,c-diamide + 2 triphosphate + oxidized [electron-transfer flavoprotein] + 3 H(+)
Not found in this genome: CobF (COG2243), CobJ (COG1010), CobM (COG2875), CobL (COG2241), CobL (COG2242), CobH (COG2082), CobB (COG1797), CobN (COG1429), BtuR (COG2109), CobQ (COG1492), CbiB (COG1270), CobY (COG2266), CobU (COG2087), CobS (COG0368), CbiK (COG4822), SirB (COG2138), CbiG (COG2073), CbiD (COG1903), CobT (COG2038), CbiZ (COG1865)

Pathway or system: Cobalamine/B12 biosynthesis.
